Organism: Coleophoma crateriformis. Proteins placed by automatic annotation (unreviewed entries).

Member: enoyl-CoA hydratase 2 (EC 4.2.1.119); (3R)-hydroxyacyl-CoA dehydrogenase (EC 1.1.1.n12). Genes: BP5796_01473 (A0A3D8T0P6)
  a (3R)-3-hydroxyacyl-CoA = a (2E)-enoyl-CoA + H2O [RHEA:26526]
  a (3R)-3-hydroxyacyl-CoA + NAD(+) = a 3-oxoacyl-CoA + NADH + H(+) [RHEA:32711]
Other members. Genes: BP5796_11012 (A0A3D8QM31)

Pathway: fatty acid beta-oxidation (lipid metabolism) in Coleophoma crateriformis.
